Phospholipid metabolism in Calidifontibacillus erzurumensis

Class: Lipid metabolism. Proteins placed by automatic annotation (unreviewed entries).

Member: acyl phosphate:glycerol-3-phosphate acyltransferase (EC 2.3.1.275). Genes: plsY (HR057_16415, A0A8J8GG68)
  an acyl phosphate + sn-glycerol 3-phosphate = a 1-acyl-sn-glycero-3-phosphate + phosphate [RHEA:34075]
Member: phosphate acyltransferase (EC 2.3.1.274). Genes: plsX (HR057_05480, A0A8J8KAU3)
  a fatty acyl-[ACP] + phosphate = an acyl phosphate + holo-[ACP] [RHEA:42292]
